# Pentose phosphate pathway - Phaeobacter inhibens DSM 17395
KEGG pathway pga00030
Organism: Phaeobacter inhibens DSM 17395 (Prokaryotes > Bacteria > Alphaproteobacteria > Phaeobacter)
Genes are placed on KEGG's reference pathway by orthology. The organism may not use every step.
Class: Metabolism > Carbohydrate metabolism

Pentose phosphate pathway, non-oxidative phase, fructose-6P => ribose-5P (module M00007, complete in this genome)
1) D-Fructose 6-phosphate + D-Glyceraldehyde 3-phosphate <=> D-Erythrose 4-phosphate + D-Xylulose 5-phosphate (R01067, EC 2.2.1.1). Catalysed by transketolase: tktA (PGA1_c17230).
2) D-Erythrose 4-phosphate + D-Fructose 6-phosphate <=> Sedoheptulose 7-phosphate + D-Glyceraldehyde 3-phosphate. Sedoheptulose 7-phosphate + D-Glyceraldehyde 3-phosphate <=> D-Erythrose 4-phosphate + D-Fructose 6-phosphate (R08575, EC 2.2.1.2). Catalysed by transaldolase: tal (PGA1_c05780).
3) Sedoheptulose 7-phosphate + D-Glyceraldehyde 3-phosphate <=> D-Ribose 5-phosphate + D-Xylulose 5-phosphate (R01641, EC 2.2.1.1). Catalysed by transketolase: tktA.
4) D-Xylulose 5-phosphate <=> D-Ribulose 5-phosphate. D-Ribulose 5-phosphate <=> D-Xylulose 5-phosphate (R01529, EC 5.1.3.1). Catalysed by ribulose-phosphate 3-epimerase: rpe (PGA1_c04170).
5) D-Ribulose 5-phosphate <=> D-Ribose 5-phosphate. D-Ribose 5-phosphate <=> D-Ribulose 5-phosphate (R01056, EC 5.3.1.6). Catalysed by ribose 5-phosphate isomerase A: rpiA (PGA1_c23740); ribose 5-phosphate isomerase B: rpiB (PGA1_c10730).

Entner-Doudoroff pathway, glucose-6P => glyceraldehyde-3P + pyruvate (module M00008, complete in this genome)
1) beta-D-Glucose 6-phosphate => D-Glucono-1,5-lactone 6-phosphate. beta-D-Glucose 6-phosphate + NADP+ <=> D-Glucono-1,5-lactone 6-phosphate + NADPH + H+ (R02736, EC 1.1.1.363, 1.1.1.49). Catalysed by glucose-6-phosphate 1-dehydrogenase: zwf1 (PGA1_c15160), zwf2 (PGA1_c27990).
2) D-Glucono-1,5-lactone 6-phosphate => 6-Phospho-D-gluconate. D-Glucono-1,5-lactone 6-phosphate + H2O <=> 6-Phospho-D-gluconate (R02035, EC 3.1.1.31). Catalysed by 6-phosphogluconolactonase: pgl (PGA1_c15170).
3) 6-Phospho-D-gluconate => 2-Dehydro-3-deoxy-6-phospho-D-gluconate. 6-Phospho-D-gluconate <=> 2-Dehydro-3-deoxy-6-phospho-D-gluconate + H2O (R02036, EC 4.2.1.12). Catalysed by phosphogluconate dehydratase: edd (PGA1_c28000).
4) 2-Dehydro-3-deoxy-6-phospho-D-gluconate <=> D-Glyceraldehyde 3-phosphate + Pyruvate (R05605, EC 4.1.2.14). Catalysed by 2-dehydro-3-deoxyphosphogluconate aldolase / (4S)-4-hydroxy-2-oxoglutarate aldolase: eda (PGA1_c28010).

Pentose phosphate pathway (Pentose phosphate cycle) (module M00004, partly present)
1) beta-D-Glucose 6-phosphate => D-Glucono-1,5-lactone 6-phosphate. Reaction R02736 (zwf1, zwf2), as in step 1 of module M00008. Alternatively: beta-D-Glucose 6-phosphate + NAD+ <=> D-Glucono-1,5-lactone 6-phosphate + NADH + H+ (R10907, EC 1.1.1.363). Catalysed by glucose-6-phosphate 1-dehydrogenase: zwf1, zwf2.
2) D-Glucono-1,5-lactone 6-phosphate => 6-Phospho-D-gluconate. Reaction R02035 (pgl), as in step 2 of module M00008.
3) 6-Phospho-D-gluconate => D-Ribulose 5-phosphate. Reaction R01528 or R10221. No gene is listed for this step.
4) D-Ribulose 5-phosphate <=> D-Xylulose 5-phosphate. Reaction R01529 (rpe), as in step 4 of module M00007.
5) From the product of step 3: D-Ribulose 5-phosphate <=> D-Ribose 5-phosphate. Reaction R01056 (rpiA, rpiB), as in step 5 of module M00007.
6) D-Ribose 5-phosphate + D-Xylulose 5-phosphate <=> Sedoheptulose 7-phosphate + D-Glyceraldehyde 3-phosphate. Reaction R01641 (tktA), as in step 3 of module M00007.
7) Sedoheptulose 7-phosphate + D-Glyceraldehyde 3-phosphate <=> D-Erythrose 4-phosphate + D-Fructose 6-phosphate. Reaction R08575 (tal), as in step 2 of module M00007.
8) D-Erythrose 4-phosphate + D-Xylulose 5-phosphate <=> D-Fructose 6-phosphate + D-Glyceraldehyde 3-phosphate. Reaction R01067 (tktA), as in step 1 of module M00007.
9) D-Fructose 6-phosphate <=> alpha-D-Glucose 6-phosphate. alpha-D-Glucose 6-phosphate <=> D-Fructose 6-phosphate (R13199, EC 5.3.1.9). Catalysed by glucose-6-phosphate isomerase: pgi (PGA1_c27980).
10) alpha-D-Glucose 6-phosphate <=> beta-D-Glucose 6-phosphate (R02739, EC 5.3.1.9). Catalysed by glucose-6-phosphate isomerase: pgi.

Further reactions
- D-Fructose 1,6-bisphosphate <=> D-Glyceraldehyde 3-phosphate. D-Fructose 1,6-bisphosphate <=> Glycerone phosphate + D-Glyceraldehyde 3-phosphate (R01068, EC 4.1.2.13). Catalysed by fructose-bisphosphate aldolase, class I: fda (PGA1_c23910); fructose-bisphosphate aldolase, class II: PGA1_c07220.
- D-Ribose 5-phosphate <=> 5-Phospho-alpha-D-ribose 1-diphosphate. ATP + D-Ribose 5-phosphate <=> AMP + 5-Phospho-alpha-D-ribose 1-diphosphate (R01049, EC 2.7.6.1). Catalysed by ribose-phosphate pyrophosphokinase: prs (PGA1_c25050).
- D-Fructose 1,6-bisphosphate => D-Fructose 6-phosphate. D-Fructose 1,6-bisphosphate + H2O <=> D-Fructose 6-phosphate + Orthophosphate (R00762, EC 3.1.3.11). Catalysed by fructose-1,6-bisphosphatase II / sedoheptulose-1,7-bisphosphatase: glpX (PGA1_c08640).
- alpha-D-Glucose 6-phosphate <=> beta-D-Fructose 6-phosphate (R02740, EC 5.3.1.9). Catalysed by glucose-6-phosphate isomerase: pgi.
- D-Glycerate => 2-Phospho-D-glycerate. D-Glycerate + ATP <=> 2-Phospho-D-glycerate + ADP (R08572, EC 2.7.1.165). Catalysed by glycerate 2-kinase: PGA1_c31360.
- D-Ribose <=> D-Ribose 5-phosphate. ATP + D-Ribose <=> ADP + D-Ribose 5-phosphate (R01051, EC 2.7.1.15). Catalysed by ribokinase: PGA1_c34980.
- alpha-D-Ribose 1-phosphate <=> D-Ribose 5-phosphate (R01057, EC 5.4.2.2, 5.4.2.7). Catalysed by phosphopentomutase: deoB (PGA1_c11950); phosphomannomutase / phosphoglucomutase: algC (PGA1_c24340).
- 2-Deoxy-D-ribose 1-phosphate <=> 2-Deoxy-D-ribose 5-phosphate (R02749, EC 5.4.2.7). Catalysed by phosphopentomutase: deoB.
- 2-Deoxy-D-ribose 5-phosphate <=> D-Glyceraldehyde 3-phosphate. 2-Deoxy-D-ribose 5-phosphate <=> D-Glyceraldehyde 3-phosphate + Acetaldehyde (R01066, EC 4.1.2.4). Catalysed by deoxyribose-phosphate aldolase: PGA1_c32790.
- Deoxyribose <=> 2-Deoxy-D-ribose 5-phosphate. 2-Deoxy-D-ribose 5-phosphate + ADP <=> Deoxyribose + ATP (R02750, EC 2.7.1.15). Catalysed by ribokinase: PGA1_c34980.
- D-Ribose 1,5-bisphosphate => 5-Phospho-alpha-D-ribose 1-diphosphate. D-Ribose 1,5-bisphosphate + ATP <=> 5-Phospho-alpha-D-ribose 1-diphosphate + ADP (R06836, EC 2.7.4.23). Catalysed by ribose 1,5-bisphosphokinase: phnN (PGA1_c04300).

Modules complete in this genome
- PRPP biosynthesis, ribose-5P => PRPP (M00005)
- Pentose phosphate pathway, non-oxidative phase, fructose-6P => ribose-5P (M00007)
- Entner-Doudoroff pathway, glucose-6P => glyceraldehyde-3P + pyruvate (M00008)
